# Cell division > DNA replication > telomere replication

Organism: Manihot esculenta
Source: MapMan bin assignment (MapMan store resource 540)

Cell division > DNA replication > telomere replication > telomerase ribonucleoprotein complex (3):
LOC110617733, LOC110624386, manes.15g143000

Cell division > DNA replication > telomere replication > telomere integrity maintenance complex (3):
LOC110620671, LOC110615811, LOC110611612

Cell division > DNA replication > telomere replication > telomeric dsDNA-binding protein (12):
LOC110613543, LOC110624934, LOC110622793, LOC110606556, LOC110626403, manes.02g131200, LOC110626856, LOC110622784, LOC110622911, LOC110618811, LOC110624889, LOC110620807

Identifier: 13.1.5
Parent bin: Cell division > DNA replication
Child terms with annotated genes: Cell division > DNA replication > telomere replication > telomerase ribonucleoprotein complex (3); Cell division > DNA replication > telomere replication > telomere integrity maintenance complex (3); Cell division > DNA replication > telomere replication > telomeric dsDNA-binding protein (12)
